Adenosylcobalamin biosynthesis in Pseudomonas cavernicola

Class: Cofactor biosynthesis. Proteins placed by automatic annotation (unreviewed entries).

Sub-pathway: cob(II)yrinate a,c-diamide from sirohydrochlorin (anaerobic route)
Step 6 of 10: cobalt-precorrin-5B (C(1))-methyltransferase (EC 2.1.1.195). Genes: cbiD (D3879_05565, A0A418XJV1)
  Co-precorrin-5B + S-adenosyl-L-methionine = Co-precorrin-6A + S-adenosyl-L-homocysteine [RHEA:26285]

Sub-pathway: precorrin-2 from uroporphyrinogen III
Step 1 of 1: uroporphyrinogen-III C-methyltransferase (EC 2.1.1.107); precorrin-2 dehydrogenase (EC 1.3.1.76); sirohydrochlorin ferrochelatase (EC 4.99.1.4). Genes: cobA (D3879_15865, A0A418XF28)
  uroporphyrinogen III + 2 S-adenosyl-L-methionine = precorrin-2 + 2 S-adenosyl-L-homocysteine + H(+) [RHEA:32459]
  precorrin-2 + NAD(+) = sirohydrochlorin + NADH + 2 H(+) [RHEA:15613]
  siroheme + 2 H(+) = sirohydrochlorin + Fe(2+) [RHEA:24360]

Sub-pathway: cob(II)yrinate a,c-diamide from precorrin-2 (aerobic route)
Step 1 of 10: precorrin-2 C(20)-methyltransferase (EC 2.1.1.130). Genes: D3879_05545 (A0A418XJU0)
  precorrin-2 + S-adenosyl-L-methionine = precorrin-3A + S-adenosyl-L-homocysteine + H(+) [RHEA:16841]
Step 9 of 10: hydrogenobyrinic acid a,c-diamide synthase (glutamine-hydrolyzing) (EC 6.3.5.9). Genes: cobB (D3879_12175, A0A418XNA2)
  hydrogenobyrinate + 2 L-glutamine + 2 ATP + 2 H2O = hydrogenobyrinate a,c-diamide + 2 L-glutamate + 2 ADP + 2 phosphate + 2 H(+) [RHEA:12544]

Sub-pathway: adenosylcobalamin from cob(II)yrinate a,c-diamide
Step 2 of 7: corrinoid adenosyltransferase (EC 2.5.1.17). Genes: cobO (D3879_12180, A0A418XNB7)
  2 cob(II)yrinate a,c diamide + reduced [electron-transfer flavoprotein] + 2 ATP = 2 adenosylcob(III)yrinate a,c-diamide + 2 triphosphate + oxidized [electron-transfer flavoprotein] + 3 H(+) [RHEA:11528]
  2 cob(II)alamin + reduced [electron-transfer flavoprotein] + 2 ATP = 2 adenosylcob(III)alamin + 2 triphosphate + oxidized [electron-transfer flavoprotein] + 3 H(+) [RHEA:28671]
Step 2 of 7: corrinoid adenosyltransferase (EC 2.5.1.17). Genes: D3879_00465 (A0A418XH95)
  2 cob(II)alamin + reduced [electron-transfer flavoprotein] + 2 ATP = 2 adenosylcob(III)alamin + 2 triphosphate + oxidized [electron-transfer flavoprotein] + 3 H(+) [RHEA:28671]
  2 cob(II)yrinate a,c diamide + reduced [electron-transfer flavoprotein] + 2 ATP = 2 adenosylcob(III)yrinate a,c-diamide + 2 triphosphate + oxidized [electron-transfer flavoprotein] + 3 H(+) [RHEA:11528]
Step 5 of 7: adenosylcobinamide-phosphate guanylyltransferase (EC 2.7.7.62); adenosylcobinamide kinase (EC 2.7.1.156). Genes: D3879_12150 (A0A418XN98)
  adenosylcob(III)inamide phosphate + GTP + H(+) = adenosylcob(III)inamide-GDP + diphosphate [RHEA:22712]
  adenosylcob(III)inamide + GTP = adenosylcob(III)inamide phosphate + GDP + H(+) [RHEA:15765]
  adenosylcob(III)inamide + ATP = adenosylcob(III)inamide phosphate + ADP + H(+) [RHEA:15769]
Step 7 of 7: adenosylcobinamide-GDP ribazoletransferase (EC 2.7.8.26). Genes: cobS (D3879_12135, A0A418XPP6)
  alpha-ribazole 5'-phosphate + adenosylcob(III)inamide-GDP = adenosylcob(III)alamin 5'-phosphate + GMP + H(+) [RHEA:23560]
  alpha-ribazole + adenosylcob(III)inamide-GDP = adenosylcob(III)alamin + GMP + H(+) [RHEA:16049]

Not placed at a step:
Member: threonine-phosphate decarboxylase (EC 4.1.1.81). Genes: D3879_12160 (A0A418XN91)
  O-phospho-L-threonine + H(+) = (R)-1-aminopropan-2-yl phosphate + CO2 [RHEA:11492]
Other members. Genes: D3879_05550 (A0A418XJU7), D3879_05570 (A0A418XJV0), cobJ (D3879_05540, A0A418XJW4), cobM (D3879_05610, A0A418XJW8), cbiE (D3879_05560, A0A418XJY9), cobQ (D3879_12155, A0A418XN99), cobD (D3879_12165, A0A418XNB1)
